Target: Ndc80
Organism: Rattus norvegicus (translated from human by orthology)
Identifier: A0A0G2K254

Regulation collected from pathway and interaction resources:
- A0A8I5ZXM5 acts on Ndc80 [HPRD, PhosphoPoint, PhosphoSite, Sparser, iPTMnet; PMID 14602875, 17129782, 25268173, 25987563, 26166783, 29142109, 29187526, 30409912, 32027339, 33988677, 31872801]
- A6JH03 activates Ndc80 [HINT, HPRD, HPRD-phos, Lit-BM-17, PhosphoNetworks, PhosphoPoint, PhosphoSite, REACH, RLIMS-P, SIGNOR, SPIKE, Sparser, Wang, dbPTM, iPTMnet, phosphoELM; PMID 12386167, 9295362, 21900206, 18297113, 21832156, 24662830, 26595804, 27764815, 22655255, 27019372, 19228686]
- Nek2l1 activates Ndc80 [HINT, HPRD, HPRD-phos, Lit-BM-17, PhosphoNetworks, PhosphoPoint, PhosphoSite, REACH, RLIMS-P, SIGNOR, SPIKE, Sparser, Wang, dbPTM, iPTMnet, phosphoELM; PMID 12386167, 9295362, 21900206, 18297113, 21832156, 24662830, 26595804, 27764815, 22655255, 27019372, 19228686]
- Aurkb (Aurora kinase B) inhibits (majority of sources) or activates Ndc80 [HPRD, KEGG-MEDICUS, PhosphoSite, RLIMS-P, SIGNOR, Wang, iPTMnet, phosphoELM; PMID 14602875, 20471944, 23569217]
- E2f4 inhibits Ndc80 [ACSN, SPIKE; PMID 16135806, 18319725]
- Nek1 acts on Ndc80 [HPRD, PhosphoPoint, PhosphoSite, iPTMnet, phosphoELM; PMID 12386167]
- A0A0G2JSI8 regulates transcription of Ndc80 [HTRIdb; PMID 20610535]
- Atf4 (Cyclic AMP-dependent transcription factor ATF-4) induces transcription of Ndc80 [GEREDB, TRRUST, DoRothEA confidence D; PMID 17822787]
- Creb1 (Cyclic AMP-responsive element-binding protein 1) induces transcription of Ndc80 [GEREDB, TRRUST, DoRothEA confidence D; PMID 17822787]
- E2f4 induces transcription of Ndc80 [DoRothEA-A, ENCODE-proximal, HTRIdb, PAZAR, RegNetwork, TRED, DoRothEA confidence A; PMID 17531812]
- Foxp3 regulates transcription of Ndc80 [HTRIdb; PMID 20554955]
- Binding partners, no direction known: A0A0G2K6P2 [HuRI, IntAct; PMID 25416956, 32296183]; A0A8I5ZPT0 [HINT, SPIKE; PMID 14699129, 15961401, 26496610, 33961781, 17145710]; A0A8I6ARR9 [HPRD, SPIKE; PMID 16169070]; A6HEJ9 [HuRI, IntAct; PMID 25416956, 29892012, 31515488, 32296183]; A6K5A1 [HPRD, Lit-BM-17; PMID 9295362]; A6KF36 [HPRD, SPIKE; PMID 12351790, 16189514]; Amotl2 [HPRD, IntAct, SPIKE; PMID 16189514, 29892012, 31515488]; Atf4 [HuRI, InnateDB, IntAct; PMID 25416956, 29892012, 31515488, 32296183]; Calcoco1 [HINT, HPRD, IntAct, SPIKE; PMID 33961781, 16189514, 25416956, 16713569]; Cenph [HINT, HuRI, IntAct, SPIKE; PMID 15713649, 33961781, 32296183, 17145710]; Eps15l1 [HINT, HuRI; PMID 33961781]; Hgs [HuRI, IntAct; PMID 25416956, 32296183]; Hip1r [HINT, HuRI; PMID 33961781]; Klhl12 [HPRD, SPIKE; PMID 16189514, 16713569]; Knl1 [HINT, Lit-BM-17; PMID 21199919, 26496610, 33961781]; Mad1l1 [HPRD, SPIKE; PMID 12351790, 16713569]; Mis12 [HINT, HPRD; PMID 15502821, 26496610, 33961781, 35271311]; Ndc80 [HINT, HPRD, Lit-BM-17; PMID 14602875, 20944740, 9295362, 20360068]; Nuf2 [BioGRID, HINT, HPRD, IntAct, Lit-BM-17, SPIKE; PMID 36883282, 14602875, 14699129, 15961401, 17129783, 20944740, 26496610, 33961781, 35271311, 25416956, 20360068]; Rb1 [ELM, HPRD, SPIKE; PMID 10779342, 18455984, 10409732, 16189514]; Rufy4 [HINT, HuRI, IntAct; PMID 33961781, 25416956, 29892012, 32296183]; Sgf29 [HINT, HuRI, IntAct; PMID 33961781, 25416956, 32296183]; Spc25 [HINT, HPRD, IntAct, SPIKE; PMID 14699129, 15961401, 33961781, 25416956, 17145710]; Tfip11 [HuRI, IntAct; PMID 25416956, 32296183]; Ushbp1 [HPRD, HuRI, IntAct, SPIKE; PMID 16189514, 32296183, 16713569]; Washc3 [HuRI, IntAct; PMID 16189514, 25416956, 29892012, 31515488, 32296183]; Zwint [HINT, HPRD, IntAct, SPIKE; PMID 16732327, 26496610, 33961781, 25416956, 17145710]